L-arginine biosynthesis in Kocuria varians

Class: Amino-acid biosynthesis. Proteins placed by automatic annotation (unreviewed entries).

Sub-pathway: N(2)-acetyl-L-ornithine from L-glutamate
Step 1 of 4: amino-acid N-acetyltransferase (EC 2.3.1.1); glutamate N-acetyltransferase (EC 2.3.1.35). Genes: argJ (KVA01_18230, A0A4Y4D393), argJ (CIB50_0001542, A0A7D7Q888)
  L-glutamate + acetyl-CoA = N-acetyl-L-glutamate + CoA + H(+) [RHEA:24292]
  N(2)-acetyl-L-ornithine + L-glutamate = N-acetyl-L-glutamate + L-ornithine [RHEA:15349]
Step 2 of 4: acetylglutamate kinase (EC 2.7.2.8). Genes: argB (KVA01_18240, A0A4Y4D6R0), argB (CIB50_0001543, A0A7D7L353)
  N-acetyl-L-glutamate + ATP = N-acetyl-L-glutamyl 5-phosphate + ADP [RHEA:14629]
Step 3 of 4: N-acetyl-gamma-glutamyl-phosphate reductase (EC 1.2.1.38). Genes: argC (KVA01_18220, A0A4Y4D8P5), argC (CIB50_0001541, A0A7D7Q4C7)
  N-acetyl-L-glutamate 5-semialdehyde + phosphate + NADP(+) = N-acetyl-L-glutamyl 5-phosphate + NADPH + H(+) [RHEA:21588]
Step 4 of 4: acetylornithine transaminase (EC 2.6.1.11). Genes: argD (KVA01_18250, A0A4Y4DA94), argD (CIB50_0001544, A0A7D7KZ94)
  N(2)-acetyl-L-ornithine + 2-oxoglutarate = N-acetyl-L-glutamate 5-semialdehyde + L-glutamate [RHEA:18049]

Sub-pathway: carbamoyl phosphate from bicarbonate
Step 1 of 1: carbamoyl-phosphate synthase (glutamine-hydrolyzing) (EC 6.3.5.5). Genes: carA (KVA01_07160, A0A4Y4D0A3), carA (CIB50_0001796, A0A7D7L084)
  hydrogencarbonate + L-glutamine + 2 ATP + H2O = carbamoyl phosphate + L-glutamate + 2 ADP + phosphate + 2 H(+) [RHEA:18633]
  L-glutamine + H2O = L-glutamate + NH4(+) [RHEA:15889]
Step 1 of 1: carbamoyl-phosphate synthase (glutamine-hydrolyzing) (EC 6.3.5.5); carbamoyl-phosphate synthase (ammonia) (EC 6.3.4.16). Genes: carB (KVA01_07170, A0A4Y4D2H4), carB (CIB50_0001797, A0A7D7PTI6)
  hydrogencarbonate + L-glutamine + 2 ATP + H2O = carbamoyl phosphate + L-glutamate + 2 ADP + phosphate + 2 H(+) [RHEA:18633]
  hydrogencarbonate + NH4(+) + 2 ATP = carbamoyl phosphate + 2 ADP + phosphate + 2 H(+) [RHEA:18029]

Sub-pathway: L-arginine from L-ornithine and carbamoyl phosphate
Step 2 of 3: argininosuccinate synthase (EC 6.3.4.5). Genes: argG (KVA01_18300, A0A4Y4D3B4), argG (CIB50_0001549, A0A7D7KYW1)
  L-citrulline + L-aspartate + ATP = 2-(N(omega)-L-arginino)succinate + AMP + diphosphate + H(+) [RHEA:10932]
Step 3 of 3: argininosuccinate lyase (EC 4.3.2.1). Genes: argH (KVA01_18310, A0A4Y4D4Z8), argH (CIB50_0001550, A0A7D7KZY2)
  2-(N(omega)-L-arginino)succinate = fumarate + L-arginine [RHEA:24020]

Not placed at a step:
Other members. Genes: argR (KVA01_18270, A0A4Y4D5T6), argR (CIB50_0001546, A0A7D7L0F5)
